Organism: Vanilla planifolia
Source: MapMan bin assignment (PLAZA 5.0)

Subgroup 1 (9):
HPP92_017632, HPP92_017625, HPP92_026538, HPP92_009402, HPP92_028155, HPP92_002211, HPP92_009400, HPP92_012339, HPP92_009401

Subgroup 2 (14):
HPP92_005193, HPP92_005194, HPP92_008656, HPP92_008754, HPP92_008756, HPP92_012370, HPP92_012373, HPP92_012659, HPP92_013177, HPP92_015973, HPP92_021222, HPP92_021540, HPP92_021769, HPP92_025216

MapMan bin: Protein modification > phosphorylation > TKL protein kinase superfamily > G-Lectin protein kinase families
Identifier: 18.4.1.24
Parent bin: Protein modification > phosphorylation > TKL protein kinase superfamily
Child terms with annotated genes: Protein modification > phosphorylation > TKL protein kinase superfamily > G-Lectin protein kinase families > protein kinase (SD-1) (9); Protein modification > phosphorylation > TKL protein kinase superfamily > G-Lectin protein kinase families > protein kinase (SD-2) (14)
